Reactions with no subsystem in Adlercreutzia equolifaciens ERR2221192
Subsystem of AGORA2 Adlercreutzia equolifaciens ERR2221192, a genome-scale metabolic model of Adlercreutzia equolifaciens ERR2221192, version 2.01. It holds 16 reactions and 46 genes.

reaction | equation | compartment | EC | gene rule | PMID
ATPS4: ATP synthase (four protons for one ATP) | ADP [cytosol] + 4 H+ [extracellular space] + phosphate [cytosol] → ATP [cytosol] + H2O [cytosol] + 3 H+ [cytosol] | several | 3.6.3.14 | ERR2221192.contigs.RAST.CDS.1297 and unknown gene and ERR2221192.contigs.RAST.CDS.1299 and unknown genes and ERR2221192.contigs.RAST.CDS.1298 and unknown genes and ERR2221192.contigs.RAST.CDS.1300 | -
CYTBD: cytochrome oxidase bd (ubiquinol-8: 2 protons) | 2 H+ [cytosol] + 0.5 O2 [cytosol] + Ubiquinol-8 [cytosol] → H2O [cytosol] + 2 H+ [extracellular space] + Ubiquinone-8 [cytosol] | several | 1.10.3.14 | ERR2221192.contigs.RAST.CDS.736 and ERR2221192.contigs.RAST.CDS.737 | -
FDH2: formate dehydrogenase (quinone-8: 2 protons) | Formate [cytosol] + 3 H+ [cytosol] + Ubiquinone-8 [cytosol] → CO2 [cytosol] + 2 H+ [extracellular space] + Ubiquinol-8 [cytosol] | several | 1.1.5.6 | ERR2221192.contigs.RAST.CDS.351 and unknown genes and ERR2221192.contigs.RAST.CDS.537 and unknown genes | -
HYD1: hydrogenase (ubiquinone-8: 2 protons) | Hydrogen [cytosol] + 2 H+ [cytosol] + Ubiquinone-8 [cytosol] → 2 H+ [extracellular space] + Ubiquinol-8 [cytosol] | several | 1.12.99.6 | unknown gene and ERR2221192.contigs.RAST.CDS.539 and ERR2221192.contigs.RAST.CDS.736 and unknown genes and ERR2221192.contigs.RAST.CDS.545 and ERR2221192.contigs.RAST.CDS.543 and unknown gene | -
NADH5: NADH dehydrogenase (ubiquinone-8 ) | H+ + NADH + Ubiquinone-8 → NAD+ + Ubiquinol-8 | cytosol | 1.6.5.3 | ERR2221192.contigs.RAST.CDS.814 | -
NO3R1: Nitrate reductase (Ubiquinol-8) | 2 H+ [cytosol] + Nitrate [cytosol] + Ubiquinol-8 [cytosol] → H2O [cytosol] + 2 H+ [extracellular space] + Nitrite [cytosol] + Ubiquinone-8 [cytosol] | several | 1.7.99.4 | ERR2221192.contigs.RAST.CDS.116 or ((ERR2221192.contigs.RAST.CDS.584 or ERR2221192.contigs.RAST.CDS.119) and unknown gene and ERR2221192.contigs.RAST.CDS.115 and unknown gene) | -
NTRIR5: Cytochrome c nitrite reductase | 6 Ferricytochrome c + 2 H2O + Ammonium ⇌ 6 Ferrocytochrome C + 8 H+ + Nitrite | cytosol | 1.7.2.2 | ERR2221192.contigs.RAST.CDS.120 | -
CYTBD2: cytochrome oxidase bd (menaquinol-8: 2 protons) | 2 H+ [cytosol] + Menaquinol 8 [cytosol] + 0.5 O2 [cytosol] → H2O [cytosol] + 2 H+ [extracellular space] + Menaquinone 8 [cytosol] | several | 1.10.3.12 | ERR2221192.contigs.RAST.CDS.736 or ERR2221192.contigs.RAST.CDS.737 | -
NADH10: NADH dehydrogenase (menaquinone-8 & 0 protons) | H+ + Menaquinone 8 + NADH → Menaquinol 8 + NAD+ | cytosol | 1.6.5.3 | ERR2221192.contigs.RAST.CDS.814 | -
DMSOR1: Dimethyl sulfoxide reductase (Menaquinol 8) | Dimethyl sulfoxide + Menaquinol 8 → Dimethyl sulfide + H2O + Menaquinone 8 | cytosol | 1.8.5.3 | (ERR2221192.contigs.RAST.CDS.2308 or ERR2221192.contigs.RAST.CDS.1465 or ERR2221192.contigs.RAST.CDS.581 or ERR2221192.contigs.RAST.CDS.1699) and (ERR2221192.contigs.RAST.CDS.874 or ERR2221192.contigs.RAST.CDS.1064 or ERR2221192.contigs.RAST.CDS.2176 or ERR2221192.contigs.RAST.CDS.2058 or ERR2221192.contigs.RAST.CDS.1733 or ERR2221192.contigs.RAST.CDS.1702 or ERR2221192.contigs.RAST.CDS.2064 or ERR2221192.contigs.RAST.CDS.1142 or ERR2221192.contigs.RAST.CDS.954 or ERR2221192.contigs.RAST.CDS.2057 or ERR2221192.contigs.RAST.CDS.1579 or ERR2221192.contigs.RAST.CDS.2164 or ERR2221192.contigs.RAST.CDS.68) and (ERR2221192.contigs.RAST.CDS.2065 or ERR2221192.contigs.RAST.CDS.69 or ERR2221192.contigs.RAST.CDS.2165 or ERR2221192.contigs.RAST.CDS.955 or ERR2221192.contigs.RAST.CDS.1734 or ERR2221192.contigs.RAST.CDS.875 or ERR2221192.contigs.RAST.CDS.1580 or ERR2221192.contigs.RAST.CDS.2059 or ERR2221192.contigs.RAST.CDS.2177 or ERR2221192.contigs.RAST.CDS.1143 or ERR2221192.contigs.RAST.CDS.1701 or ERR2221192.contigs.RAST.CDS.1063) | -
bio1 | 0.0030965 10-Formyltetrahydrofolate + 0.0030965 2-Demethylmenaquinone 8 + 0.0030965 5-Methyltetrahydrofolate + 0.0030965 acyl carrier protein + 0.025011 Peptidoglycan polymer (n subunits) + 0.0030965 Adenosylcobalamin + 0.42793 L-alanine + 0.0030965 S-Adenosyl-L-methionine + 0.2467 L-arginine + 0.20083 L-asparagine + 0.20083 L-aspartate + 40.1102 ATP + 0.0030965 calcium(2+) + 0.0030965 Chloride + 0.010648 cardiolipin (tetraoctadecanoyl, n-C18:0) + 0.010648 cardiolipin (14-methyl-hexadecanoyl, anteiso-C17) + 0.010648 cardiolipin (15-methyl-hexadecanoyl, iso-C17) + 0.0030965 CoA + 0.0030965 Co2+ + 0.084104 CTP + 0.0030965 Cu2+ + 0.076147 L-cysteine + 0.011809 dATP + 0.020228 dCTP + 0.020228 dGTP + DNA replication + 0.011809 dTTP + 0.0030965 FAD + 0.0030965 Fe2+ + 0.0030965 Fe3+ + 0.21909 L-glutamine + 0.21909 L-glutamate + 0.50987 Glycine + 0.001806 glycerol teichoic acid (n=45), linked, unsubstituted + 0.001806 glycerol teichoic acid (n=45), linked, D-ala substituted + 0.001806 glycerol teichoic acid (n=45), linked, glucose substituted + 0.0030965 Reduced glutathione + 0.13541 GTP + 35.5403 H2O + 0.079264 L-histidine + 0.2418 L-isoleucine + 0.0030965 potassium + 0.37539 L-leucine + 0.28544 L-lysine + 0.1278 L-methionine + 0.0030965 magnesium + 0.0030965 Mn2+ + 0.0030965 Menaquinone 8 + 0.0030965 NAD+ + 0.0030965 NADP+ + 0.010648 phosphatidylethanolamine (dioctadecanoyl, n-C18:0) + 0.010648 Phosphatidylethanolamine (14-methyl-hexadecanoyl, anteiso-C17) + 0.010648 Phosphatidylethanolamine (15-methyl-hexadecanoyl, iso-C17) + 0.010648 Phosphatidylglycerol (dioctadecanoyl, n-C18:0) + 0.010648 Phosphatidylglycerol (14-methyl-hexadecanoyl, anteiso-C17) + 0.010648 Phosphatidylglycerol (15-methyl-hexadecanoyl, iso-C17) + 0.15452 L-phenylalanine + 0.0030965 Protoheme + 0.18435 L-proline + Protein biosynthesis + 0.0030965 Putrescine + 0.0030965 Pyridoxal 5-phosphate + 0.0030965 Ubiquinone-8 + 0.0030965 Riboflavin + RNA transcription + 0.17946 L-serine + 0.0030965 Siroheme + 0.0030965 sulfate + 0.0030965 Spermidine + 0.001885 minor teichoic acid (acetylgalactosamine glucose phosphate, n=30) + 0.0030965 5,6,7,8-Tetrahydrofolate + 0.0030965 Thiamine diphosphate + 0.21107 L-threonine + 0.047202 L-tryptophan + 0.12068 L-tyrosine + 0.025011 Undecaprenyl diphosphate + 0.090832 UTP + 0.35223 L-valine + 0.0030965 Zinc → 0.025011 Peptidoglycan polymer (n-1 subunits) + 40 ADP + 0.0030965 apoprotein + Produced biomass + 0.0030965 Cobinamide + 0.0030965 5,6-Dimethylbenzimidazole + 40 H+ + 39.9969 phosphate + 0.48459 Diphosphate | cytosol | - | - | -
NO3R2: Nitrate reductase (Menaquinol-8) | 2 H+ [cytosol] + Menaquinol 8 [cytosol] + Nitrate [cytosol] → H2O [cytosol] + 2 H+ [extracellular space] + Menaquinone 8 [cytosol] + Nitrite [cytosol] | several | 1.7.99.4 | ERR2221192.contigs.RAST.CDS.116 | -
TMAOR1: Trimethylamine N-oxide reductase (menaquinol 8) | H+ + Menaquinol 8 + Trimethylamine N-oxide → H2O + Menaquinone 8 + trimethylamine | cytosol | 1.6.6.9 | (ERR2221192.contigs.RAST.CDS.1580 or ERR2221192.contigs.RAST.CDS.2059 or ERR2221192.contigs.RAST.CDS.955 or ERR2221192.contigs.RAST.CDS.1734 or ERR2221192.contigs.RAST.CDS.875 or ERR2221192.contigs.RAST.CDS.2177 or ERR2221192.contigs.RAST.CDS.1143 or ERR2221192.contigs.RAST.CDS.1063 or ERR2221192.contigs.RAST.CDS.1701 or ERR2221192.contigs.RAST.CDS.69 or ERR2221192.contigs.RAST.CDS.2065 or ERR2221192.contigs.RAST.CDS.2165) and (ERR2221192.contigs.RAST.CDS.1699 or ERR2221192.contigs.RAST.CDS.2308 or ERR2221192.contigs.RAST.CDS.1465 or ERR2221192.contigs.RAST.CDS.581) and (ERR2221192.contigs.RAST.CDS.68 or ERR2221192.contigs.RAST.CDS.2164 or ERR2221192.contigs.RAST.CDS.2057 or ERR2221192.contigs.RAST.CDS.1579 or ERR2221192.contigs.RAST.CDS.954 or ERR2221192.contigs.RAST.CDS.2064 or ERR2221192.contigs.RAST.CDS.1142 or ERR2221192.contigs.RAST.CDS.2176 or ERR2221192.contigs.RAST.CDS.1064 or ERR2221192.contigs.RAST.CDS.1702 or ERR2221192.contigs.RAST.CDS.2058 or ERR2221192.contigs.RAST.CDS.1733 or ERR2221192.contigs.RAST.CDS.874) | -
DMSOR2: Dimethyl sulfoxide reductase (Demethylmenaquinol 8) | 2-Demethylmenaquinol 8 + Dimethyl sulfoxide → 2-Demethylmenaquinone 8 + Dimethyl sulfide + H2O | cytosol | 1.8.5.3 | (ERR2221192.contigs.RAST.CDS.1699 or ERR2221192.contigs.RAST.CDS.2308 or ERR2221192.contigs.RAST.CDS.581 or ERR2221192.contigs.RAST.CDS.1465) and (ERR2221192.contigs.RAST.CDS.2164 or ERR2221192.contigs.RAST.CDS.68 or ERR2221192.contigs.RAST.CDS.2057 or ERR2221192.contigs.RAST.CDS.1579 or ERR2221192.contigs.RAST.CDS.954 or ERR2221192.contigs.RAST.CDS.2058 or ERR2221192.contigs.RAST.CDS.1733 or ERR2221192.contigs.RAST.CDS.1702 or ERR2221192.contigs.RAST.CDS.1064 or ERR2221192.contigs.RAST.CDS.2176 or ERR2221192.contigs.RAST.CDS.1142 or ERR2221192.contigs.RAST.CDS.2064 or ERR2221192.contigs.RAST.CDS.874) and (ERR2221192.contigs.RAST.CDS.2065 or ERR2221192.contigs.RAST.CDS.69 or ERR2221192.contigs.RAST.CDS.2165 or ERR2221192.contigs.RAST.CDS.875 or ERR2221192.contigs.RAST.CDS.1734 or ERR2221192.contigs.RAST.CDS.955 or ERR2221192.contigs.RAST.CDS.1580 or ERR2221192.contigs.RAST.CDS.2059 or ERR2221192.contigs.RAST.CDS.1143 or ERR2221192.contigs.RAST.CDS.1701 or ERR2221192.contigs.RAST.CDS.1063 or ERR2221192.contigs.RAST.CDS.2177) | -
NADH9: NADH dehydrogenase (demethylmenaquinone-8 & 0 protons) | 2-Demethylmenaquinone 8 + H+ + NADH → 2-Demethylmenaquinol 8 + NAD+ | cytosol | 1.6.5.3 | ERR2221192.contigs.RAST.CDS.814 | -
TMAOR2: Trimethylamine N-oxide reductase (demethylmenaquinol 8) | 2-Demethylmenaquinol 8 + H+ + Trimethylamine N-oxide → 2-Demethylmenaquinone 8 + H2O + trimethylamine | cytosol | 1.6.6.9 | (ERR2221192.contigs.RAST.CDS.2165 or ERR2221192.contigs.RAST.CDS.2065 or ERR2221192.contigs.RAST.CDS.69 or ERR2221192.contigs.RAST.CDS.1063 or ERR2221192.contigs.RAST.CDS.1143 or ERR2221192.contigs.RAST.CDS.1701 or ERR2221192.contigs.RAST.CDS.2177 or ERR2221192.contigs.RAST.CDS.875 or ERR2221192.contigs.RAST.CDS.1734 or ERR2221192.contigs.RAST.CDS.955 or ERR2221192.contigs.RAST.CDS.1580 or ERR2221192.contigs.RAST.CDS.2059) and (ERR2221192.contigs.RAST.CDS.2164 or ERR2221192.contigs.RAST.CDS.68 or ERR2221192.contigs.RAST.CDS.954 or ERR2221192.contigs.RAST.CDS.2057 or ERR2221192.contigs.RAST.CDS.1579 or ERR2221192.contigs.RAST.CDS.2064 or ERR2221192.contigs.RAST.CDS.1142 or ERR2221192.contigs.RAST.CDS.1064 or ERR2221192.contigs.RAST.CDS.2176 or ERR2221192.contigs.RAST.CDS.1733 or ERR2221192.contigs.RAST.CDS.2058 or ERR2221192.contigs.RAST.CDS.1702 or ERR2221192.contigs.RAST.CDS.874) and (ERR2221192.contigs.RAST.CDS.1699 or ERR2221192.contigs.RAST.CDS.2308 or ERR2221192.contigs.RAST.CDS.1465 or ERR2221192.contigs.RAST.CDS.581) | -

Genes: ERR2221192.contigs.RAST.CDS.1297, ERR2221192.contigs.RAST.CDS.1299, ERR2221192.contigs.RAST.CDS.1298, ERR2221192.contigs.RAST.CDS.1300, ERR2221192.contigs.RAST.CDS.736, ERR2221192.contigs.RAST.CDS.737, ERR2221192.contigs.RAST.CDS.2308, ERR2221192.contigs.RAST.CDS.1465, ERR2221192.contigs.RAST.CDS.581, ERR2221192.contigs.RAST.CDS.1699, ERR2221192.contigs.RAST.CDS.874, ERR2221192.contigs.RAST.CDS.1064, ERR2221192.contigs.RAST.CDS.2176, ERR2221192.contigs.RAST.CDS.2058, ERR2221192.contigs.RAST.CDS.1733, ERR2221192.contigs.RAST.CDS.1702, ERR2221192.contigs.RAST.CDS.2064, ERR2221192.contigs.RAST.CDS.1142, ERR2221192.contigs.RAST.CDS.954, ERR2221192.contigs.RAST.CDS.2057, ERR2221192.contigs.RAST.CDS.1579, ERR2221192.contigs.RAST.CDS.2164, ERR2221192.contigs.RAST.CDS.68, ERR2221192.contigs.RAST.CDS.2065, ERR2221192.contigs.RAST.CDS.69, ERR2221192.contigs.RAST.CDS.2165, ERR2221192.contigs.RAST.CDS.955, ERR2221192.contigs.RAST.CDS.1734, ERR2221192.contigs.RAST.CDS.875, ERR2221192.contigs.RAST.CDS.1580, ERR2221192.contigs.RAST.CDS.2059, ERR2221192.contigs.RAST.CDS.2177, ERR2221192.contigs.RAST.CDS.1143, ERR2221192.contigs.RAST.CDS.1701, ERR2221192.contigs.RAST.CDS.1063, ERR2221192.contigs.RAST.CDS.351, ERR2221192.contigs.RAST.CDS.537, ERR2221192.contigs.RAST.CDS.539, ERR2221192.contigs.RAST.CDS.545, ERR2221192.contigs.RAST.CDS.543, ERR2221192.contigs.RAST.CDS.814, ERR2221192.contigs.RAST.CDS.116, ERR2221192.contigs.RAST.CDS.584, ERR2221192.contigs.RAST.CDS.119, ERR2221192.contigs.RAST.CDS.115, ERR2221192.contigs.RAST.CDS.120